Pathway: Biotin metabolism - Mucinivorans hirudinis
KEGG pathway rbc00780
Organism: Mucinivorans hirudinis (Prokaryotes > Bacteria > Bacteroidota > Mucinivorans)
Derived from the reference map by orthology, which does not show that the pathway is active here.
Class: Metabolism > Metabolism of cofactors and vitamins

## Biotin biosynthesis, pimeloyl-ACP/CoA => biotin (module M00123, complete in this genome)
(1) Pimeloyl-[acyl-carrier protein] => 8-Amino-7-oxononanoate. Pimeloyl-[acyl-carrier protein] + L-Alanine <=> 8-Amino-7-oxononanoate + Acyl-carrier protein + CO2 (R10124, EC 2.3.1.47). Catalysed by 8-amino-7-oxononanoate synthase: BN938_0230, BN938_1616.
(2) New starting compound: Pimeloyl-CoA => 8-Amino-7-oxononanoate. Pimeloyl-CoA + L-Alanine <=> 8-Amino-7-oxononanoate + CoA + CO2 (R03210, EC 2.3.1.47). Catalysed by 8-amino-7-oxononanoate synthase: BN938_0230, BN938_1616.
(3) 8-Amino-7-oxononanoate => 7,8-Diaminononanoate. S-Adenosyl-L-methionine + 8-Amino-7-oxononanoate <=> S-Adenosyl-4-methylthio-2-oxobutanoate + 7,8-Diaminononanoate (R03231, EC 2.6.1.62). Catalysed by adenosylmethionine---8-amino-7-oxononanoate aminotransferase: BN938_0941.
(4) 7,8-Diaminononanoate => Dethiobiotin. ATP + 7,8-Diaminononanoate + CO2 <=> ADP + Orthophosphate + Dethiobiotin (R03182, EC 6.3.3.3). Catalysed by dethiobiotin synthetase: BN938_0233.
(5) Dethiobiotin => Biotin. Dethiobiotin + Sulfur donor + 2 S-Adenosyl-L-methionine + 2 e- + 2 H+ <=> Biotin + 2 L-Methionine + 2 5'-Deoxyadenosine (R01078, EC 2.8.1.6). Catalysed by biotin synthase: BN938_0062, BN938_2396.

## Pimeloyl-ACP biosynthesis, BioC-BioH pathway, malonyl-ACP => pimeloyl-ACP (module M00572, partly present)
(1) Malonyl-[acyl-carrier protein] => Malonyl-[acp] methyl ester. S-Adenosyl-L-methionine + Malonyl-[acyl-carrier protein] <=> S-Adenosyl-L-homocysteine + Malonyl-[acp] methyl ester (R09543, EC 2.1.1.197). Catalysed by malonyl-CoA O-methyltransferase: BN938_0232.
(2) Malonyl-[acp] methyl ester => 3-Ketoglutaryl-[acp] methyl ester. Malonyl-[acp] methyl ester + Malonyl-[acyl-carrier protein] <=> 3-Ketoglutaryl-[acp] methyl ester + CO2 + Acyl-carrier protein (R10115, EC 2.3.1.179). Catalysed by 3-oxoacyl-[acyl-carrier-protein] synthase II: BN938_2042.
(3) 3-Ketoglutaryl-[acp] methyl ester => 3-Hydroxyglutaryl-[acp] methyl ester. 3-Ketoglutaryl-[acp] methyl ester + NADPH + H+ <=> 3-Hydroxyglutaryl-[acp] methyl ester + NADP+ (R10116, EC 1.1.1.100). Catalysed by 3-oxoacyl-[acyl-carrier protein] reductase: BN938_0853.
(4) 3-Hydroxyglutaryl-[acp] methyl ester => Enoylglutaryl-[acp] methyl ester. Reaction R10117. No gene is listed for this step.
(5) Enoylglutaryl-[acp] methyl ester => Glutaryl-[acp] methyl ester. Enoylglutaryl-[acp] methyl ester + NADPH + H+ <=> Glutaryl-[acp] methyl ester + NADP+ (R10118, EC 1.3.1.10). Catalysed by enoyl-[acyl-carrier protein] reductase I: BN938_2781.
(6) Glutaryl-[acp] methyl ester => 3-Ketopimeloyl-[acp] methyl ester. Glutaryl-[acp] methyl ester + Malonyl-[acyl-carrier protein] <=> 3-Ketopimeloyl-[acp] methyl ester + CO2 + Acyl-carrier protein (R10119, EC 2.3.1.179). Catalysed by 3-oxoacyl-[acyl-carrier-protein] synthase II: BN938_2042.
(7) 3-Ketopimeloyl-[acp] methyl ester => 3-Hydroxypimeloyl-[acp] methyl ester. 3-Ketopimeloyl-[acp] methyl ester + NADPH + H+ <=> 3-Hydroxypimeloyl-[acp] methyl ester + NADP+ (R10120, EC 1.1.1.100). Catalysed by 3-oxoacyl-[acyl-carrier protein] reductase: BN938_0853.
(8) 3-Hydroxypimeloyl-[acp] methyl ester => Enoylpimeloyl-[acp] methyl ester. Reaction R10121. No gene is listed for this step.
(9) Enoylpimeloyl-[acp] methyl ester => Pimeloyl-[acyl-carrier protein] methyl ester. Enoylpimeloyl-[acp] methyl ester + NADPH + H+ <=> Pimeloyl-[acyl-carrier protein] methyl ester + NADP+ (R10122, EC 1.3.1.10). Catalysed by enoyl-[acyl-carrier protein] reductase I: BN938_2781.
(10) Pimeloyl-[acyl-carrier protein] methyl ester => Pimeloyl-[acyl-carrier protein]. Pimeloyl-[acyl-carrier protein] methyl ester + H2O <=> Pimeloyl-[acyl-carrier protein] + Methanol (R09725, EC 3.1.1.85). Catalysed by pimeloyl-[acyl-carrier protein] methyl ester esterase: BN938_0231.

## Further reactions
* 8-Amino-7-(carboxyamino)nonanoate => Dethiobiotin. 8-Amino-7-(carboxyamino)nonanoate + ATP <=> Dethiobiotin + ADP + Orthophosphate (R12934, EC 6.3.3.3). Catalysed by dethiobiotin synthetase: BN938_0233.
* Biotin => Biotinyl-5'-AMP. ATP + Biotin <=> Diphosphate + Biotinyl-5'-AMP (R01074, EC 6.3.4.15). Catalysed by BirA family transcriptional regulator, biotin operon repressor / biotin---[acetyl-CoA-carboxylase] ligase: BN938_1933.
* Biotinyl-5'-AMP => Holo-[carboxylase]. Biotinyl-5'-AMP + Apo-[carboxylase] <=> AMP + Holo-[carboxylase] (R05145, EC 6.3.4.15). Catalysed by BirA family transcriptional regulator, biotin operon repressor / biotin---[acetyl-CoA-carboxylase] ligase: BN938_1933.

## Modules complete in this genome
* Biotin biosynthesis, pimeloyl-ACP/CoA => biotin (M00123)
